A KEGG organism pathway
Organism: Poecilia reticulata (guppy) (Eukaryotes > Animals > Fishes > other Teleostei)
Derived from the reference map by orthology, which does not show that the pathway is active here.

Reaction sequence 1
Step 1: (6Z,9Z,12Z,15Z,18Z,21Z)-Tetracosahexaenoyl-CoA => (2E,6Z,9Z,12Z,15Z,18Z,21Z)-Tetracosaheptaenoyl-CoA. (6Z,9Z,12Z,15Z,18Z,21Z)-Tetracosahexaenoyl-CoA + Oxygen <=> (2E,6Z,9Z,12Z,15Z,18Z,21Z)-Tetracosaheptaenoyl-CoA + Hydrogen peroxide (R07934, EC 1.3.3.6). Catalysed by acyl-CoA oxidase: acox1 (103469727), acox3 (103480145).
Step 2: (2E,6Z,9Z,12Z,15Z,18Z,21Z)-Tetracosaheptaenoyl-CoA => (3R,6Z,9Z,12Z,15Z,18Z,21Z)-3-Hydroxytetracosahexaenoyl-CoA. (3R,6Z,9Z,12Z,15Z,18Z,21Z)-3-Hydroxytetracosahexaenoyl-CoA <=> (2E,6Z,9Z,12Z,15Z,18Z,21Z)-Tetracosaheptaenoyl-CoA + H2O (R07935, EC 4.2.1.119). Catalysed by (3R)-3-hydroxyacyl-CoA dehydrogenase / 3a,7a,12a-trihydroxy-5b-cholest-24-enoyl-CoA hydratase / enoyl-CoA hydratase 2: hsd17b4 (103470095).
Step 3: (3R,6Z,9Z,12Z,15Z,18Z,21Z)-3-Hydroxytetracosahexaenoyl-CoA => (6Z,9Z,12Z,15Z,18Z,21Z)-3-Oxotetracosahexaenoyl-CoA. (3R,6Z,9Z,12Z,15Z,18Z,21Z)-3-Hydroxytetracosahexaenoyl-CoA + NAD+ <=> (6Z,9Z,12Z,15Z,18Z,21Z)-3-Oxotetracosahexaenoyl-CoA + NADH + H+ (R07936, EC 1.1.1.-). Catalysed by (3R)-3-hydroxyacyl-CoA dehydrogenase / 3a,7a,12a-trihydroxy-5b-cholest-24-enoyl-CoA hydratase / enoyl-CoA hydratase 2: hsd17b4.
Step 4: (6Z,9Z,12Z,15Z,18Z,21Z)-3-Oxotetracosahexaenoyl-CoA => (4Z,7Z,10Z,13Z,16Z,19Z)-Docosahexaenoyl-CoA. (4Z,7Z,10Z,13Z,16Z,19Z)-Docosahexaenoyl-CoA + Acetyl-CoA <=> CoA + (6Z,9Z,12Z,15Z,18Z,21Z)-3-Oxotetracosahexaenoyl-CoA (R07937, EC 2.3.1.16, 2.3.1.176). Catalysed by acetyl-CoA acyltransferase 1: acaa1 (103473178); sterol carrier protein 2: scp2a (103479011).
Step 5: New starting compound: (6Z,9Z,12Z,15Z,18Z)-Tetracosapentaenoyl-CoA => (2E,6Z,9Z,12Z,15Z,18Z)-Tetracosahexaenoyl-CoA. (6Z,9Z,12Z,15Z,18Z)-Tetracosapentaenoyl-CoA + Oxygen <=> (2E,6Z,9Z,12Z,15Z,18Z)-Tetracosahexaenoyl-CoA + Hydrogen peroxide (R07950, EC 1.3.3.6). Catalysed by acyl-CoA oxidase: acox1, acox3.
Step 6: (2E,6Z,9Z,12Z,15Z,18Z)-Tetracosahexaenoyl-CoA => (3R,6Z,9Z,12Z,15Z,18Z)-3-Hydroxytetracosapentaenoyl-CoA. (3R,6Z,9Z,12Z,15Z,18Z)-3-Hydroxytetracosapentaenoyl-CoA <=> (2E,6Z,9Z,12Z,15Z,18Z)-Tetracosahexaenoyl-CoA + H2O (R07951, EC 4.2.1.119). Catalysed by (3R)-3-hydroxyacyl-CoA dehydrogenase / 3a,7a,12a-trihydroxy-5b-cholest-24-enoyl-CoA hydratase / enoyl-CoA hydratase 2: hsd17b4.
Step 7: (3R,6Z,9Z,12Z,15Z,18Z)-3-Hydroxytetracosapentaenoyl-CoA => (6Z,9Z,12Z,15Z,18Z)-3-Oxotetracosapentaenoyl-CoA. (3R,6Z,9Z,12Z,15Z,18Z)-3-Hydroxytetracosapentaenoyl-CoA + NAD+ <=> (6Z,9Z,12Z,15Z,18Z)-3-Oxotetracosapentaenoyl-CoA + NADH + H+ (R07952, EC 1.1.1.-). Catalysed by (3R)-3-hydroxyacyl-CoA dehydrogenase / 3a,7a,12a-trihydroxy-5b-cholest-24-enoyl-CoA hydratase / enoyl-CoA hydratase 2: hsd17b4.
Step 8: (6Z,9Z,12Z,15Z,18Z)-3-Oxotetracosapentaenoyl-CoA => (4Z,7Z,10Z,13Z,16Z)-Docosapentaenoyl-CoA. (4Z,7Z,10Z,13Z,16Z)-Docosapentaenoyl-CoA + Acetyl-CoA <=> CoA + (6Z,9Z,12Z,15Z,18Z)-3-Oxotetracosapentaenoyl-CoA (R07953, EC 2.3.1.16, 2.3.1.176). Catalysed by acetyl-CoA acyltransferase 1: acaa1; sterol carrier protein 2: scp2a.

Further reactions
  (4Z,7Z,10Z,13Z,16Z,19Z)-Docosahexaenoyl-CoA => (4Z,7Z,10Z,13Z,16Z,19Z)-Docosahexaenoic acid. (4Z,7Z,10Z,13Z,16Z,19Z)-Docosahexaenoyl-CoA + H2O <=> CoA + (4Z,7Z,10Z,13Z,16Z,19Z)-Docosahexaenoic acid (R08180, EC 3.1.2.2). Catalysed by acyl-coenzyme A thioesterase 1/2/4: 103459081, 103460423, 103479484, 103479485, 103479486.
  Palmitoyl-CoA => Hexadecanoic acid. Palmitoyl-CoA + H2O <=> CoA + Hexadecanoic acid (R01274, EC 3.1.2.2). Catalysed by acyl-coenzyme A thioesterase 1/2/4: 103459081, 103460423, 103479484, 103479485, 103479486; acyl-coenzyme A thioesterase 7: acot7 (103467275).
  Palmitoyl-CoA => 3-Oxostearoyl-CoA + CO2 + CoA. Malonyl-CoA + Palmitoyl-CoA <=> 3-Oxostearoyl-CoA + CoA + CO2 (R07758, EC 2.3.1.199). Catalysed by elongation of very long chain fatty acids protein 6: elovl6 (103471827), 103477396, 103481830.
  3-Oxostearoyl-CoA + NADPH + H+ => NADP+ + 3-Hydroxyoctadecanoyl-CoA. 3-Oxostearoyl-CoA + NADPH + H+ <=> 3-Hydroxyoctadecanoyl-CoA + NADP+ (R07759, EC 1.1.1.330). Catalysed by 17beta-estradiol 17-dehydrogenase / very-long-chain 3-oxoacyl-CoA reductase: hsd17b12b (103462728), hsd17b12a (103465755), hsd20b2 (103475782), 103475783.
  3-Hydroxyoctadecanoyl-CoA => (2E)-Octadecenoyl-CoA. 3-Hydroxyoctadecanoyl-CoA <=> (2E)-Octadecenoyl-CoA + H2O (R07760, EC 4.2.1.134). Catalysed by very-long-chain (3R)-3-hydroxyacyl-CoA dehydratase: hacd1 (103456872), 103462920, hacd3 (103466552), hacd2 (103478473), hacd4 (103480097).
  NADPH + H+ + (2E)-Octadecenoyl-CoA => Stearoyl-CoA. (2E)-Octadecenoyl-CoA + NADPH + H+ <=> Stearoyl-CoA + NADP+ (R07761, EC 1.3.1.93). Catalysed by very-long-chain enoyl-CoA reductase: tecra (103461005), tecrb (103461133), tecrl2a (103482281).
  Stearoyl-CoA => Oleoyl-CoA. Stearoyl-CoA + 2 Ferrocytochrome b5 + Oxygen + 2 H+ <=> Oleoyl-CoA + 2 Ferricytochrome b5 + 2 H2O (R02222, EC 1.14.19.1). Catalysed by stearoyl-CoA desaturase (Delta-9 desaturase): scdb (103476842), scd (103481451).
  Oleoyl-CoA => (9Z)-Octadecenoic acid. Oleoyl-CoA + H2O <=> CoA + (9Z)-Octadecenoic acid (R08176, EC 3.1.2.2). Catalysed by acyl-coenzyme A thioesterase 1/2/4: 103459081, 103460423, 103479484, 103479485, 103479486; acyl-coenzyme A thioesterase 7: acot7.
  Linoleoyl-CoA => gamma-Linolenoyl-CoA. Linoleoyl-CoA + 2 Ferrocytochrome b5 + Oxygen + 2 H+ <=> gamma-Linolenoyl-CoA + 2 Ferricytochrome b5 + 2 H2O (R03814, EC 1.14.19.3). Catalysed by acyl-CoA 6-desaturase (Delta-6 desaturase): 103466509, 103466510, 103466511.
  gamma-Linolenoyl-CoA => (6Z,9Z,12Z)-Octadecatrienoic acid. gamma-Linolenoyl-CoA + H2O <=> CoA + (6Z,9Z,12Z)-Octadecatrienoic acid (R08181, EC 3.1.2.2). Catalysed by acyl-coenzyme A thioesterase 1/2/4: 103459081, 103460423, 103479484, 103479485, 103479486; acyl-coenzyme A thioesterase 7: acot7.
  Linoleoyl-CoA => Linoleate. Linoleoyl-CoA + H2O <=> CoA + Linoleate (R08177, EC 3.1.2.2). Catalysed by acyl-coenzyme A thioesterase 1/2/4: 103459081, 103460423, 103479484, 103479485, 103479486; acyl-coenzyme A thioesterase 7: acot7.
  (9Z,12Z,15Z)-Octadecatrienoyl-CoA => (6Z,9Z,12Z,15Z)-Octadecatetraenoyl-CoA. (9Z,12Z,15Z)-Octadecatrienoyl-CoA + 2 Ferrocytochrome b5 + Oxygen + 2 H+ <=> (6Z,9Z,12Z,15Z)-Octadecatetraenoyl-CoA + 2 Ferricytochrome b5 + 2 H2O (R07933, EC 1.14.19.3). Catalysed by acyl-CoA 6-desaturase (Delta-6 desaturase): 103466509, 103466510, 103466511.
  (9Z,12Z,15Z)-Octadecatrienoyl-CoA => (9Z,12Z,15Z)-Octadecatrienoic acid. (9Z,12Z,15Z)-Octadecatrienoyl-CoA + H2O <=> CoA + (9Z,12Z,15Z)-Octadecatrienoic acid (R08178, EC 3.1.2.2). Catalysed by acyl-coenzyme A thioesterase 1/2/4: 103459081, 103460423, 103479484, 103479485, 103479486; acyl-coenzyme A thioesterase 7: acot7.
  Oleoyl-CoA => (6Z,9Z)-Octadecadienoyl-CoA. Oleoyl-CoA + 2 Ferrocytochrome b5 + Oxygen + 2 H+ <=> (6Z,9Z)-Octadecadienoyl-CoA + 2 Ferricytochrome b5 + 2 H2O (R12167, EC 1.14.19.3). Catalysed by acyl-CoA 6-desaturase (Delta-6 desaturase): 103466509, 103466510, 103466511.
  Stearoyl-CoA => Octadecanoic acid. Stearoyl-CoA + H2O <=> CoA + Octadecanoic acid (R08174, EC 3.1.2.2). Catalysed by acyl-coenzyme A thioesterase 1/2/4: 103459081, 103460423, 103479484, 103479485, 103479486; acyl-coenzyme A thioesterase 7: acot7.
  Eicosanoyl-CoA => Icosanoic acid. Eicosanoyl-CoA + H2O <=> CoA + Icosanoic acid (R08175, EC 3.1.2.2). Catalysed by acyl-coenzyme A thioesterase 1/2/4: 103459081, 103460423, 103479484, 103479485, 103479486.
  (9Z,12Z,15Z,18Z,21Z)-Tetracosapentaenoyl-CoA => (6Z,9Z,12Z,15Z,18Z,21Z)-Tetracosahexaenoyl-CoA. (9Z,12Z,15Z,18Z,21Z)-Tetracosapentaenoyl-CoA + 2 Ferrocytochrome b5 + Oxygen + 2 H+ <=> (6Z,9Z,12Z,15Z,18Z,21Z)-Tetracosahexaenoyl-CoA + 2 Ferricytochrome b5 + 2 H2O (R11110, EC 1.14.19.3). Catalysed by acyl-CoA 6-desaturase (Delta-6 desaturase): 103466509, 103466510, 103466511.
  (9Z,12Z,15Z,18Z)-Tetracosatetraenoyl-CoA => (6Z,9Z,12Z,15Z,18Z)-Tetracosapentaenoyl-CoA. (9Z,12Z,15Z,18Z)-Tetracosatetraenoyl-CoA + 2 Ferrocytochrome b5 + Oxygen + 2 H+ <=> (6Z,9Z,12Z,15Z,18Z)-Tetracosapentaenoyl-CoA + 2 Ferricytochrome b5 + 2 H2O (R11111, EC 1.14.19.3). Catalysed by acyl-CoA 6-desaturase (Delta-6 desaturase): 103466509, 103466510, 103466511.
  Icosenoyl-CoA => (8Z,11Z)-Icosadienoyl-CoA. Icosenoyl-CoA + 2 Ferrocytochrome b5 + Oxygen + 2 H+ <=> (8Z,11Z)-Icosadienoyl-CoA + 2 Ferricytochrome b5 + 2 H2O (R12168, EC 1.14.19.3). Catalysed by acyl-CoA 6-desaturase (Delta-6 desaturase): 103466509, 103466510, 103466511.
  (11Z,14Z,17Z)-Icosatrienoyl-CoA => (8Z,11Z,14Z,17Z)-Icosatetraenoyl-CoA. (11Z,14Z,17Z)-Icosatrienoyl-CoA + 2 Ferrocytochrome b5 + Oxygen + 2 H+ <=> (8Z,11Z,14Z,17Z)-Icosatetraenoyl-CoA + 2 Ferricytochrome b5 + 2 H2O (R12170, EC 1.14.19.3). Catalysed by acyl-CoA 6-desaturase (Delta-6 desaturase): 103466509, 103466510, 103466511.
  (5Z,8Z,11Z,14Z,17Z)-Icosapentaenoyl-CoA => (5Z,8Z,11Z,14Z,17Z)-Icosapentaenoic acid. (5Z,8Z,11Z,14Z,17Z)-Icosapentaenoyl-CoA + H2O <=> CoA + (5Z,8Z,11Z,14Z,17Z)-Icosapentaenoic acid (R08179, EC 3.1.2.2). Catalysed by acyl-coenzyme A thioesterase 1/2/4: 103459081, 103460423, 103479484, 103479485, 103479486.
  (11Z,14Z)-Icosadienoyl-CoA => 8,11,14-Eicosatrienoyl-CoA. (11Z,14Z)-Icosadienoyl-CoA + 2 Ferrocytochrome b5 + Oxygen + 2 H+ <=> 8,11,14-Eicosatrienoyl-CoA + 2 Ferricytochrome b5 + 2 H2O (R12171, EC 1.14.19.3). Catalysed by acyl-CoA 6-desaturase (Delta-6 desaturase): 103466509, 103466510, 103466511.
  8,11,14-Eicosatrienoyl-CoA => Dihomo-gamma-linolenate. 8,11,14-Eicosatrienoyl-CoA + H2O <=> CoA + Dihomo-gamma-linolenate (R08182, EC 3.1.2.2). Catalysed by acyl-coenzyme A thioesterase 1/2/4: 103459081, 103460423, 103479484, 103479485, 103479486.
  Arachidonyl-CoA => Arachidonate. Arachidonyl-CoA + H2O <=> CoA + Arachidonate (R08183, EC 3.1.2.2). Catalysed by acyl-coenzyme A thioesterase 1/2/4: 103459081, 103460423, 103479484, 103479485, 103479486.
  Palmitoyl-CoA => Sapienoyl-CoA. Palmitoyl-CoA + 2 Ferrocytochrome b5 + Oxygen + 2 H+ <=> Sapienoyl-CoA + 2 Ferricytochrome b5 + 2 H2O (R12172, EC 1.14.19.3). Catalysed by acyl-CoA 6-desaturase (Delta-6 desaturase): 103466509, 103466510, 103466511.
  Palmitoyl-CoA => Palmitoleoyl-CoA. Palmitoyl-CoA + 2 Ferrocytochrome b5 + Oxygen + 2 H+ <=> Palmitoleoyl-CoA + 2 Ferricytochrome b5 + 2 H2O (R12173, EC 1.14.19.1). Catalysed by stearoyl-CoA desaturase (Delta-9 desaturase): scdb, scd.

Other genes on the map
  103465285: bile acid-CoA:amino acid N-acyltransferase-like isoform X1 [K00659; EC 2.3.1.65, 3.1.2.27, 3.1.2.2]
  elovl5 (103476995): elongation of very long chain fatty acids protein 5 [K10244; EC 2.3.1.199]
  elovl1b (103463592): elongation of very long chain fatty acids protein 1-like isoform X1 [K10247; EC 2.3.1.199]
  elovl1a (103479605): elongation of very long chain fatty acids protein 1-like [K10247; EC 2.3.1.199]
  103457721: elongation of very long chain fatty acids protein 4-like [K10249; EC 2.3.1.199]
  elovl8b (103463607): elongation of very long chain fatty acids protein 4-like [K10249; EC 2.3.1.199]
  elovl4a (103478339): elongation of very long chain fatty acids protein 4-like [K10249; EC 2.3.1.199]
  elovl8a (103479188): elongation of very long chain fatty acids protein 4-like [K10249; EC 2.3.1.199]
  elovl7a (103470169): elongation of very long chain fatty acids protein 7 [K10250; EC 2.3.1.199]

The pathway described above: Biosynthesis of unsaturated fatty acids - Poecilia reticulata (guppy)
KEGG pathway pret01040
Class: Metabolism > Lipid metabolism

Modules complete in this genome
  Fatty acid elongation in endoplasmic reticulum (M00415)
  beta-Oxidation, peroxisome, VLCFA (M00861)
